# Peptidoglycan biosynthesis - Burkholderia oklahomensis EO147
KEGG pathway bok00550
Organism: Burkholderia oklahomensis EO147 (Prokaryotes > Bacteria > Betaproteobacteria > Burkholderia)
The steps and any description are KEGG's general ones. This genome's genes are matched to them by orthology.
Class: Metabolism > Glycan biosynthesis and metabolism

Reactions
- UDP-N-acetyl-alpha-D-glucosamine => UDP-N-acetyl-3-(1-carboxyvinyl)-D-glucosamine. Phosphoenolpyruvate + UDP-N-acetyl-alpha-D-glucosamine <=> UDP-N-acetyl-3-(1-carboxyvinyl)-D-glucosamine + Orthophosphate (R00660, EC 2.5.1.7). Catalysed by UDP-N-acetylglucosamine 1-carboxyvinyltransferase: murA (DM82_2840), DM82_5150.
- UDP-N-acetyl-3-(1-carboxyvinyl)-D-glucosamine => UDP-N-acetylmuramate. UDP-N-acetylmuramate + NAD+ <=> UDP-N-acetyl-3-(1-carboxyvinyl)-D-glucosamine + NADH + H+ (R03191, EC 1.3.1.98). Catalysed by UDP-N-acetylmuramate dehydrogenase: murB (DM82_257).
- UDP-N-acetylmuramate => UDP-N-acetylmuramoyl-L-alanine. ATP + UDP-N-acetylmuramate + L-Alanine <=> ADP + Orthophosphate + UDP-N-acetylmuramoyl-L-alanine (R03193, EC 6.3.2.8). Catalysed by UDP-N-acetylmuramate--alanine ligase: murC (DM82_2691).
- UDP-N-acetylmuramoyl-L-alanine => UDP-N-acetylmuramoyl-L-alanyl-D-glutamate. ATP + UDP-N-acetylmuramoyl-L-alanine + D-Glutamate <=> ADP + Orthophosphate + UDP-N-acetylmuramoyl-L-alanyl-D-glutamate (R02783, EC 6.3.2.9). Catalysed by UDP-N-acetylmuramoylalanine--D-glutamate ligase: murD (DM82_2695).
- UDP-N-acetylmuramoyl-L-alanyl-gamma-D-glutamyl-L-lysine + D-Alanyl-D-alanine => UDPMurNAc(oyl-L-Ala-D-gamma-Glu-L-Lys-D-Ala-D-Ala). ATP + UDP-N-acetylmuramoyl-L-alanyl-gamma-D-glutamyl-L-lysine + D-Alanyl-D-alanine <=> ADP + Orthophosphate + UDPMurNAc(oyl-L-Ala-D-gamma-Glu-L-Lys-D-Ala-D-Ala) (R04573, EC 6.3.2.10). Catalysed by UDP-N-acetylmuramoyl-tripeptide--D-alanyl-D-alanine ligase: murF (DM82_2697).
- UDPMurNAc(oyl-L-Ala-D-gamma-Glu-L-Lys-D-Ala-D-Ala) + di-trans,poly-cis-Undecaprenyl phosphate => MurAc(oyl-L-Ala-D-gamma-Glu-L-Lys-D-Ala-D-Ala)-diphospho-undecaprenol. UDPMurNAc(oyl-L-Ala-D-gamma-Glu-L-Lys-D-Ala-D-Ala) + di-trans,poly-cis-Undecaprenyl phosphate <=> UMP + MurAc(oyl-L-Ala-D-gamma-Glu-L-Lys-D-Ala-D-Ala)-diphospho-undecaprenol (R05629, EC 2.7.8.13). Catalysed by phospho-N-acetylmuramoyl-pentapeptide-transferase: mraY (DM82_2696).
- MurAc(oyl-L-Ala-D-gamma-Glu-L-Lys-D-Ala-D-Ala)-diphospho-undecaprenol => Undecaprenyl-diphospho-N-acetylmuramoyl-(N-acetylglucosamine)-L-alanyl-gamma-D-glutamyl-L-lysyl-D-alanyl-D-alanine. MurAc(oyl-L-Ala-D-gamma-Glu-L-Lys-D-Ala-D-Ala)-diphospho-undecaprenol + UDP-N-acetyl-alpha-D-glucosamine <=> Undecaprenyl-diphospho-N-acetylmuramoyl-(N-acetylglucosamine)-L-alanyl-gamma-D-glutamyl-L-lysyl-D-alanyl-D-alanine + UDP (R05662, EC 2.4.1.227). Catalysed by UDP-N-acetylglucosamine--N-acetylmuramyl-(pentapeptide) pyrophosphoryl-undecaprenol N-acetylglucosamine transferase: murG (DM82_2692).
- UDP-N-acetylmuramoyl-L-alanyl-D-glutamate => UDP-N-acetylmuramoyl-L-alanyl-gamma-D-glutamyl-meso-2,6-diaminopimelate. ATP + UDP-N-acetylmuramoyl-L-alanyl-D-glutamate + meso-2,6-Diaminoheptanedioate <=> ADP + Orthophosphate + UDP-N-acetylmuramoyl-L-alanyl-gamma-D-glutamyl-meso-2,6-diaminopimelate (R02788, EC 6.3.2.13). Catalysed by UDP-N-acetylmuramoyl-L-alanyl-D-glutamate--2,6-diaminopimelate ligase: murE (DM82_2698).
- UDP-N-acetylmuramoyl-L-alanyl-gamma-D-glutamyl-meso-2,6-diaminopimelate + D-Alanyl-D-alanine => UDP-N-acetylmuramoyl-L-alanyl-D-glutamyl-6-carboxy-L-lysyl-D-alanyl-D-alanine. ATP + UDP-N-acetylmuramoyl-L-alanyl-gamma-D-glutamyl-meso-2,6-diaminopimelate + D-Alanyl-D-alanine <=> ADP + Orthophosphate + UDP-N-acetylmuramoyl-L-alanyl-D-glutamyl-6-carboxy-L-lysyl-D-alanyl-D-alanine (R04617, EC 6.3.2.10). Catalysed by UDP-N-acetylmuramoyl-tripeptide--D-alanyl-D-alanine ligase: murF.
- UDP-N-acetylmuramoyl-L-alanyl-D-glutamyl-6-carboxy-L-lysyl-D-alanyl-D-alanine + di-trans,poly-cis-Undecaprenyl phosphate => Undecaprenyl-diphospho-N-acetylmuramoyl-L-alanyl-D-glutamyl-meso-2,6-diaminopimeloyl-D-alanyl-D-alanine. UDP-N-acetylmuramoyl-L-alanyl-D-glutamyl-6-carboxy-L-lysyl-D-alanyl-D-alanine + di-trans,poly-cis-Undecaprenyl phosphate <=> UMP + Undecaprenyl-diphospho-N-acetylmuramoyl-L-alanyl-D-glutamyl-meso-2,6-diaminopimeloyl-D-alanyl-D-alanine (R05630, EC 2.7.8.13). Catalysed by phospho-N-acetylmuramoyl-pentapeptide-transferase: mraY.
- Undecaprenyl-diphospho-N-acetylmuramoyl-L-alanyl-D-glutamyl-meso-2,6-diaminopimeloyl-D-alanyl-D-alanine => Undecaprenyl-diphospho-N-acetylmuramoyl-(N-acetylglucosamine)-L-alanyl-D-glutamyl-meso-2,6-diaminopimeloyl-D-alanyl-D-alanine. Undecaprenyl-diphospho-N-acetylmuramoyl-L-alanyl-D-glutamyl-meso-2,6-diaminopimeloyl-D-alanyl-D-alanine + UDP-N-acetyl-alpha-D-glucosamine <=> Undecaprenyl-diphospho-N-acetylmuramoyl-(N-acetylglucosamine)-L-alanyl-D-glutamyl-meso-2,6-diaminopimeloyl-D-alanyl-D-alanine + UDP (R05032, EC 2.4.1.227). Catalysed by UDP-N-acetylglucosamine--N-acetylmuramyl-(pentapeptide) pyrophosphoryl-undecaprenol N-acetylglucosamine transferase: murG.
- UDP-N-acetyl-3-(1-carboxyvinyl)-D-glucosamine => UDP-N-acetylmuramate. UDP-N-acetylmuramate + NADP+ <=> UDP-N-acetyl-3-(1-carboxyvinyl)-D-glucosamine + NADPH + H+ (R03192, EC 1.3.1.98). Catalysed by UDP-N-acetylmuramate dehydrogenase: murB.
- D-Alanine <=> D-Alanyl-D-alanine. ATP + 2 D-Alanine <=> ADP + Orthophosphate + D-Alanyl-D-alanine (R01150, EC 6.3.2.4). Catalysed by D-alanine-D-alanine ligase: DM82_2690.
- trans,trans-Farnesyl diphosphate => di-trans,poly-cis-Undecaprenyl diphosphate. trans,trans-Farnesyl diphosphate + 8 Isopentenyl diphosphate <=> di-trans,poly-cis-Undecaprenyl diphosphate + 8 Diphosphate (R06447, EC 2.5.1.31). Catalysed by undecaprenyl diphosphate synthase: uppS (DM82_1739).
- di-trans,poly-cis-Undecaprenyl diphosphate => di-trans,poly-cis-Undecaprenyl phosphate. di-trans,poly-cis-Undecaprenyl diphosphate + H2O <=> di-trans,poly-cis-Undecaprenyl phosphate + Orthophosphate (R05627, EC 3.6.1.27). Catalysed by undecaprenyl-diphosphatase: uppP (DM82_2304), DM82_824; undecaprenyl-diphosphatase: DM82_3935.

Other genes on the map
- mtgA (DM82_2638): monofunctional biosynthetic peptidoglycan transglycosylase [K03814; EC 2.4.99.28]
- DM82_1655: penicillin-binding , 1A family protein [K05366; EC 2.4.99.28, 3.4.16.4]
- mrcA (DM82_5411): mrcA, penicillin-binding 1 (Peptidoglycan synthetase) transmembrane protein [K05366; EC 2.4.99.28, 3.4.16.4]
- DM82_2875: penicillin-binding , 1A family protein [K05366; EC 2.4.99.28, 3.4.16.4]
- DM82_4031: penicillin binding transpeptidase domain protein [K05366; EC 2.4.99.28, 3.4.16.4]
- DM82_4243: penicillin-binding , 1A family protein [K05366; EC 2.4.99.28, 3.4.16.4]
- pbpC (DM82_4994): penicillin-binding protein 1C [K05367; EC 2.4.99.28]
- mrdA (DM82_3368): penicillin-binding protein 2 [K05515; EC 3.4.16.4]
- DM82_5410: penicillin binding transpeptidase domain protein [K03587; EC 3.4.16.4]
- DM82_2699: penicillin binding transpeptidase domain protein [K03587; EC 3.4.16.4]
- DM82_5348: penicillin binding transpeptidase domain protein [K03587; EC 3.4.16.4]
- DM82_5409: D-alanyl-D-alanine carboxypeptidase family protein [K07258; EC 3.4.16.4]
- DM82_3624: D-alanyl-D-alanine carboxypeptidase family protein [K07258; EC 3.4.16.4]
- dacB (DM82_198): D-alanyl-D-alanine carboxypeptidase/D-alanyl-D-alanine-endopeptidase [K07259; EC 3.4.16.4, 3.4.21.-]
